Protein modification > glycosylation > N-linked glycosylation > dolichol-phosphate-linked oligosaccharide precursor assembly
Zea mays, MapMan bin assignment (MapMan store resource 537)

Identifier: 18.1.1.4
Parent bin: Protein modification > glycosylation > N-linked glycosylation
Child terms with annotated genes: Protein modification > glycosylation > N-linked glycosylation > dolichol-phosphate-linked oligosaccharide precursor assembly > UDP-N-acetylglucosamine-phosphate transferase (ALG7) (2); Protein modification > glycosylation > N-linked glycosylation > dolichol-phosphate-linked oligosaccharide precursor assembly > alpha-1,3-glucosyltransferase (ALG8) (1); Protein modification > glycosylation > N-linked glycosylation > dolichol-phosphate-linked oligosaccharide precursor assembly > alpha-1,2 glucosyltransferase (ALG10) (1); Protein modification > glycosylation > N-linked glycosylation > dolichol-phosphate-linked oligosaccharide precursor assembly > flippase (RFT1) (1); Protein modification > glycosylation > N-linked glycosylation > dolichol-phosphate-linked oligosaccharide precursor assembly > ALG13-ALG14 UDP-N-acetylglucosamine transferase heterodimer (4); Protein modification > glycosylation > N-linked glycosylation > dolichol-phosphate-linked oligosaccharide precursor assembly > beta-1,4-mannosyl-transferase (ALG1) (2); Protein modification > glycosylation > N-linked glycosylation > dolichol-phosphate-linked oligosaccharide precursor assembly > alpha-1,3/1,6-mannosyltransferase (ALG2) (1); Protein modification > glycosylation > N-linked glycosylation > dolichol-phosphate-linked oligosaccharide precursor assembly > alpha-1,2-mannosyltransferase (ALG11) (1); Protein modification > glycosylation > N-linked glycosylation > dolichol-phosphate-linked oligosaccharide precursor assembly > alpha-1,6 mannosyltransferase (ALG12) (1); Protein modification > glycosylation > N-linked glycosylation > dolichol-phosphate-linked oligosaccharide precursor assembly > alpha-1,3-mannosyltransferase (ALG3) (1); Protein modification > glycosylation > N-linked glycosylation > dolichol-phosphate-linked oligosaccharide precursor assembly > alpha-1,2-mannosyltransferase (ALG9) (1); Protein modification > glycosylation > N-linked glycosylation > dolichol-phosphate-linked oligosaccharide precursor assembly > alpha-1,3-glucosyltransferase (ALG6) (1)

Protein modification > glycosylation > N-linked glycosylation > dolichol-phosphate-linked oligosaccharide precursor assembly > UDP-N-acetylglucosamine-phosphate transferase (ALG7) (2):
LOC100274497, LOC100281216

Protein modification > glycosylation > N-linked glycosylation > dolichol-phosphate-linked oligosaccharide precursor assembly > alpha-1,3-glucosyltransferase (ALG8) (1):
- LOC103627568 (probable dolichyl pyrophosphate Glc1Man9GlcNAc2 alpha-1,3-glucosyltransferase)

Protein modification > glycosylation > N-linked glycosylation > dolichol-phosphate-linked oligosaccharide precursor assembly > alpha-1,2 glucosyltransferase (ALG10) (1):
LOC100384825

Protein modification > glycosylation > N-linked glycosylation > dolichol-phosphate-linked oligosaccharide precursor assembly > flippase (RFT1) (1):
- LOC100382966 (lipid transporters)

Protein modification > glycosylation > N-linked glycosylation > dolichol-phosphate-linked oligosaccharide precursor assembly > ALG13-ALG14 UDP-N-acetylglucosamine transferase heterodimer (4):
- LOC100217271 (UDP-N-acetylglucosamine transferase subunit alg13)
- LOC100280032 (uncharacterized LOC100280032)
- LOC100285424 (UDP-N-acetylglucosamine transferase subunit ALG14)
- Zm00001d038345

Protein modification > glycosylation > N-linked glycosylation > dolichol-phosphate-linked oligosaccharide precursor assembly > beta-1,4-mannosyl-transferase (ALG1) (2):
LOC103631792, LOC100282626

Protein modification > glycosylation > N-linked glycosylation > dolichol-phosphate-linked oligosaccharide precursor assembly > alpha-1,3/1,6-mannosyltransferase (ALG2) (1):
LOC100279297

Protein modification > glycosylation > N-linked glycosylation > dolichol-phosphate-linked oligosaccharide precursor assembly > alpha-1,2-mannosyltransferase (ALG11) (1):
- LOC100274516 (uncharacterized LOC100274516)

Protein modification > glycosylation > N-linked glycosylation > dolichol-phosphate-linked oligosaccharide precursor assembly > alpha-1,6 mannosyltransferase (ALG12) (1):
LOC100282442

Protein modification > glycosylation > N-linked glycosylation > dolichol-phosphate-linked oligosaccharide precursor assembly > alpha-1,3-mannosyltransferase (ALG3) (1):
- LOC100276684 (Dol-P-Man:Man(5)GlcNAc(2)-PP-Dol alpha-13-mannosyltransferase)

Protein modification > glycosylation > N-linked glycosylation > dolichol-phosphate-linked oligosaccharide precursor assembly > alpha-1,2-mannosyltransferase (ALG9) (1):
- LOC100282615 (Dol-P-Man:Man(6)GlcNAc(2)-PP-Dol alpha-12-mannosyltransferase)

Protein modification > glycosylation > N-linked glycosylation > dolichol-phosphate-linked oligosaccharide precursor assembly > alpha-1,3-glucosyltransferase (ALG6) (1):
LOC100278369
